Organism: Bipolaris oryzae ATCC 44560. Proteins placed by automatic annotation (unreviewed entries).

Sub-pathway: D-ribose 5-phosphate from D-ribulose 5-phosphate (non-oxidative stage)
Step 1 of 1: ribose-5-phosphate isomerase (EC 5.3.1.6). Genes: COCMIDRAFT_778 (W6ZSY1)
  aldehydo-D-ribose 5-phosphate = D-ribulose 5-phosphate [RHEA:14657]

Sub-pathway: D-glyceraldehyde 3-phosphate and beta-D-fructose 6-phosphate from D-ribose 5-phosphate and D-xylulose 5-phosphate (non-oxidative stage)
Step 2 of 3: transaldolase (EC 2.2.1.2). Genes: COCMIDRAFT_98839 (W6ZKW9)
  D-sedoheptulose 7-phosphate + D-glyceraldehyde 3-phosphate = D-erythrose 4-phosphate + beta-D-fructose 6-phosphate [RHEA:17053]

Sub-pathway: D-ribulose 5-phosphate from D-glucose 6-phosphate (oxidative stage)
Step 1 of 3: glucose-6-phosphate dehydrogenase (NADP(+)) (EC 1.1.1.49); glucose-6-phosphate dehydrogenase [NAD(P)(+)] (EC 1.1.1.363). Genes: COCMIDRAFT_24853 (W6ZBQ3)
  D-glucose 6-phosphate + NADP(+) = 6-phospho-D-glucono-1,5-lactone + NADPH + H(+) [RHEA:15841]
Step 2 of 3: 6-phosphogluconolactonase (EC 3.1.1.31). Genes: COCMIDRAFT_36189 (W6Z2X3)
  6-phospho-D-glucono-1,5-lactone + H2O = 6-phospho-D-gluconate + H(+) [RHEA:12556]
Step 3 of 3: phosphogluconate dehydrogenase (NADP(+)-dependent, decarboxylating) (EC 1.1.1.44). Genes: COCMIDRAFT_106463 (W6ZC62), COCMIDRAFT_1453 (W7A193)
  6-phospho-D-gluconate + NADP(+) = D-ribulose 5-phosphate + CO2 + NADPH [RHEA:10116]

Sub-pathway: D-xylulose 5-phosphate from D-ribulose 5-phosphate (non-oxidative stage)
Step 1 of 1: ribulose-phosphate 3-epimerase (EC 5.1.3.1). Genes: COCMIDRAFT_104605 (W6YWT7)
  D-ribulose 5-phosphate = D-xylulose 5-phosphate [RHEA:13677]

Not placed at a step:
Other members. Genes: COCMIDRAFT_6596 (W6ZKC4)

Pathway: pentose phosphate pathway (carbohydrate degradation) in Bipolaris oryzae ATCC 44560.
